# Oxidative phosphorylation - Thalassococcus sp. S3
KEGG pathway thaa00190
Organism: Thalassococcus sp. S3 (Prokaryotes > Bacteria > Alphaproteobacteria > Thalassococcus)
Genes are placed on KEGG's reference pathway by orthology. The organism may not use every step.
Class: Metabolism > Energy metabolism

Reactions:
  Succinate + Quinone => Fumarate + Hydroquinone. Quinone + Succinate <=> Hydroquinone + Fumarate (R02164, EC 1.3.5.1). Catalysed by succinate dehydrogenase flavoprotein subunit: CFI11_20795; succinate dehydrogenase iron-sulfur subunit: CFI11_20775; succinate dehydrogenase cytochrome b subunit: sdhC (CFI11_20805); succinate dehydrogenase membrane anchor subunit: sdhD (CFI11_20800).
  Ubiquinone + NADH + H+ => Ubiquinol + NAD+. Ubiquinone + NADH + H+ + 4 H+ <=> Ubiquinol + NAD+ + 4 H+ (R11945, EC 7.1.1.2). Catalysed by NADH-quinone oxidoreductase subunit A: CFI11_08885; NADH-quinone oxidoreductase subunit B: CFI11_08890; NADH-quinone oxidoreductase subunit C: CFI11_08900; NADH-quinone oxidoreductase subunit D: CFI11_08905; NADH-quinone oxidoreductase subunit E: CFI11_08910; NADH-quinone oxidoreductase subunit F: CFI11_08925; NADH-quinone oxidoreductase subunit G: CFI11_08955; NADH-quinone oxidoreductase subunit H: CFI11_08965; NADH-quinone oxidoreductase subunit I: CFI11_08975; NADH-quinone oxidoreductase subunit J: CFI11_08990; NADH-quinone oxidoreductase subunit K: CFI11_08995; NADH-quinone oxidoreductase subunit L: CFI11_09000; NADH-quinone oxidoreductase subunit M: CFI11_09005; NADH-quinone oxidoreductase subunit N: CFI11_09010.

Other genes on the map:
  petA (CFI11_22865): ubiquinol-cytochrome c reductase iron-sulfur subunit [K00411; EC 7.1.1.8]
  CFI11_22860: cytochrome b [K00412]
  CFI11_22855: cytochrome c1 [K00413]
  CFI11_17180: protoheme IX farnesyltransferase [K02257; EC 2.5.1.141]
  CFI11_17170: cytochrome c oxidase subunit 3 [K02276; EC 7.1.1.9]
  ctaD (CFI11_14200): cytochrome c oxidase subunit I [K02274; EC 7.1.1.9]
  coxB (CFI11_17185): cytochrome c oxidase subunit II [K02275; EC 7.1.1.9]
  CFI11_17175: cytochrome c oxidase assembly protein [K02258]
  CFI11_11155: heme A synthase [K02259; EC 1.17.99.9]
  ccoN (CFI11_03725): cytochrome-c oxidase, cbb3-type subunit I [K00404; EC 7.1.1.9]
  ccoO (CFI11_03730): cytochrome-c oxidase, cbb3-type subunit II [K00405]
  CFI11_03735: CcoQ/FixQ family Cbb3-type cytochrome c oxidase assembly chaperone [K00407]
  ccoP (CFI11_03740): cytochrome-c oxidase, cbb3-type subunit III [K00406]
  CFI11_21300: cytochrome ubiquinol oxidase subunit I [K00425; EC 7.1.1.7]
  CFI11_21295: cytochrome BD ubiquinol oxidase subunit II [K00426; EC 7.1.1.7]
  CFI11_14430: cytochrome C [K08738]
  CFI11_20065: cytochrome c family protein [K08738]
  CFI11_23905: cytochrome C [K08738]
  CFI11_06605: F0F1 ATP synthase subunit alpha [K02111; EC 7.1.2.2, 7.2.2.1]
  atpD (CFI11_06615): F0F1 ATP synthase subunit beta [K02112; EC 7.1.2.2, 7.2.2.1]
  CFI11_06610: F0F1 ATP synthase subunit gamma [K02115]
  CFI11_06600: F0F1 ATP synthase subunit delta [K02113]
  atpC (CFI11_06620): ATP synthase F1 subunit epsilon [K02114]
  CFI11_01905: F0F1 ATP synthase subunit A [K02108]
  CFI11_01915: ATP F0F1 synthase subunit B' [K02109]
  CFI11_01920: ATP F0F1 synthase subunit B [K02109]
  CFI11_01910: F0F1 ATP synthase subunit C [K02110]
  CFI11_06700: manganese-dependent inorganic pyrophosphatase [K15986; EC 3.6.1.1]
  CFI11_16675: RNA degradosome polyphosphate kinase [K00937; EC 2.7.4.1]
  ppk2 (CFI11_10860): polyphosphate kinase 2 [K22468; EC 2.7.4.34]

Modules complete in this genome:
  Cytochrome c oxidase, cbb3-type (M00156)
  NADH:quinone oxidoreductase, prokaryotes (M00144)
  Succinate dehydrogenase, prokaryotes (M00149)
  Cytochrome bc1 complex respiratory unit (M00151)
  Cytochrome c oxidase, prokaryotes (M00155)
  F-type ATPase, prokaryotes and chloroplasts (M00157)
